Organism: Bos taurus

Ligands in cell-cell communication lists:
1. PF4 (Platelet factor 4): listed by ConnectomeDB2025; inferred from the human pair; PMID 9395524

Receptor: THBD
Protein name: Thrombomodulin (Fragment)